Exopolysaccharide biosynthesis - Gluconacetobacter diazotrophicus PA1 5 (Brazil)
KEGG pathway gdi00543
Organism: Gluconacetobacter diazotrophicus PA1 5 (Brazil) (Prokaryotes > Bacteria > Alphaproteobacteria > Gluconacetobacter)
Genes are placed on KEGG's reference pathway by orthology. The organism may not use every step.
Class: Metabolism > Glycan biosynthesis and metabolism

Extracellular polysaccharides or exopolysaccharides (EPS) are diverse macromolecules synthesized by microorganisms and secreted into the surrounding environment. Major parts of biofilms for bacterial communities are formed by exopolysaccharides, such as colonic acid, alginate, Psl polysaccharide, poly-N-acetyl-glucosamine and vibrio polysaccharide. Other examples of EPSs include amylovoran and stewartan in plant-pathogenic bacteria, as well as industrially used xanthan.

## Genes
- GDI0790: putative poly(beta-D-mannuronate) O-acetylase [K19294]
- cysE (GDI2349): putative serine acetyltransferase [K00640; EC 2.3.1.30]
- cysE (GDI2646): putative serine acetyltransferase [K00640; EC 2.3.1.30]
- gumD (GDI2547): putative polysaccharide biosynthesis glycosyltransferase [K25887; EC 2.7.8.31]
- gumM (GDI2548): putative glycosyl transferase [K25888; EC 2.4.1.-]
- GDI2543: putative colanic acid biosynthesis glycosyl transferase [K25889]
- exoO (GDI2544): putative succinoglycan biosynthesis protein exoO [K25890]
- gumH (GDI2550): putative glycosyl transferase protein [K13657; EC 2.4.1.252]
- gumK (GDI2542): GumK protein [K13659; EC 2.4.1.264]
- GDI2971: putative acyltransferase [K16568]
